Biosynthesis of unsaturated fatty acids in Culex quinquefasciatus
Subsystem of Path2Models BMID000000141277, a genome-scale metabolic model of Culex quinquefasciatus. It holds 16 reactions and 18 genes.
The model assigns no subsystems; reactions are grouped by the KEGG pathway of their KEGG reaction, so a group may be only a fragment of its pathway. Arrows are two-way because the pipeline did not curate directions.

- CO(2) + 3-Oxostearoyl-[acp] + holo-[acyl-carrier protein] <=> carboxyacetyl-[acyl-carrier protein] + palmitoyl-[acyl-carrier protein] in the intracellular. R07762 (EC 2.3.1.179, 2.3.1.199, 2.3.1.41), encoded by CpipJ_CPIJ004308.
- H2O + palmitoyl-CoA <=> H(+) + palmitate + CoA in the intracellular. Palmitoyl-CoA hydrolase (EC 3.1.2.2, 3.1.2.22), encoded by CpipJ_CPIJ001043 or CpipJ_CPIJ002498 or CpipJ_CPIJ010493 or CpipJ_CPIJ011600 or CpipJ_CPIJ019378.
- H(+) + NADH(2-) + (6Z,9Z,12Z,15Z,18Z)-3-Oxotetracosapenta-6,9,12,15,18-enoyl-CoA <=> NAD(+) + (6Z,9Z,12Z,15Z,18Z)-3-Hydroxytetracosapenta-6,9,12,15,18-enoyl-CoA in the intracellular. R07952 (EC 1.1.1.211), encoded by CpipJ_CPIJ020263.
- H2O + (2E,6Z,9Z,12Z,15Z,18Z)-Tetracosahexa-2,6,9,12,15,18-enoyl-CoA <=> (6Z,9Z,12Z,15Z,18Z)-3-Hydroxytetracosapenta-6,9,12,15,18-enoyl-CoA in the intracellular. R07951 (EC 4.2.1.-), encoded by CpipJ_CPIJ020263.
- H(+) + NADH(2-) + (2E)-Octadecenoyl-[acp] <=> Octadecanoyl-[acyl-carrier protein] + NAD(+) in the intracellular. R07765 (EC 1.3.1.93), encoded by CpipJ_CPIJ005584.
- Oleoyl-[acyl-carrier protein] + 2 H2O + an oxidized electron acceptor <=> Octadecanoyl-[acyl-carrier protein] + AH2 + dioxygen in the intracellular. Acyl-[acyl-carrier-protein],hydrogen-donor:oxygen oxidoreductase (EC 1.14.19.2), encoded by CpipJ_CPIJ011097 or CpipJ_CPIJ013748 or CpipJ_CPIJ013749 or CpipJ_CPIJ013750 or CpipJ_CPIJ013752.
- 2 H(+) + 2 ferrocytochrome b5 + stearoyl-CoA(4-) + dioxygen <=> 2 ferricytochrome b5 + 2 H2O + oleoyl-CoA(4-) in the intracellular. steroyl-CoA,hydrogen-donor:oxygen oxidoreductase (EC 1.14.19.1), encoded by CpipJ_CPIJ011097 or CpipJ_CPIJ013748 or CpipJ_CPIJ013749 or CpipJ_CPIJ013750 or CpipJ_CPIJ013752.
- H(+) + NADH(2-) + (6Z,9Z,12Z,15Z,18Z,21Z)-3-Oxotetracosahexa-6,9,12,15,18,21-enoyl-CoA <=> NAD(+) + (6Z,9Z,12Z,15Z,18Z,21Z)-3-Hydroxytetracosahexa-6,9,12,15,18,21- enoyl-CoA in the intracellular. R07936 (EC 1.1.1.211), encoded by CpipJ_CPIJ020263.
- H2O + (2E,6Z,9Z,12Z,15Z,18Z,21Z)-Tetracosahepta-2,6,9,12,15,18,21-enoyl- CoA <=> (6Z,9Z,12Z,15Z,18Z,21Z)-3-Hydroxytetracosahexa-6,9,12,15,18,21- enoyl-CoA in the intracellular. R07935 (EC 4.2.1.-, 4.2.1.74), encoded by CpipJ_CPIJ020263.
- FAD + (6Z,9Z,12Z,15Z,18Z)-Tetracosapentaenoyl-CoA <=> FADH2 + (2E,6Z,9Z,12Z,15Z,18Z)-Tetracosahexa-2,6,9,12,15,18-enoyl-CoA in the intracellular. R07950 (EC 1.3.3.6), encoded by CpipJ_CPIJ001556 or CpipJ_CPIJ003870 or CpipJ_CPIJ006187.
- H(+) + 3-oxooctadecanoyl-CoA(4-) + NADPH <=> 3-hydroxyoctadecanoyl-CoA(4-) + NADP(+) in the intracellular. R07759 (EC 1.1.1.-, 1.1.1.211, 1.1.1.330), encoded by CpipJ_CPIJ000572.
- H2O + trans-2-octadecenoyl-CoA(4-) <=> 3-hydroxyoctadecanoyl-CoA(4-) in the intracellular. R07760 (EC 4.2.1.-, 4.2.1.134, 4.2.1.17, 4.2.1.74), encoded by CpipJ_CPIJ011114.
- H(+) + 3-Oxostearoyl-[acp] + NADPH <=> 3-Hydroxyoctadecanoyl-[acp] + NADP(+) in the intracellular. R07763 (EC 1.1.1.100), encoded by CpipJ_CPIJ000572.
- H2O + (2E)-Octadecenoyl-[acp] <=> 3-Hydroxyoctadecanoyl-[acp] in the intracellular. R07764 (EC 4.2.1.134), encoded by CpipJ_CPIJ011114.
- H(+) + NADPH + trans-2-octadecenoyl-CoA(4-) <=> stearoyl-CoA(4-) + NADP(+) in the intracellular. R07761 (EC 1.3.1.-, 1.3.1.38), encoded by CpipJ_CPIJ005584.
- FAD + (6Z,9Z,12Z,15Z,18Z,21Z)-Tetracosahexaenoyl-CoA <=> FADH2 + (2E,6Z,9Z,12Z,15Z,18Z,21Z)-Tetracosahepta-2,6,9,12,15,18,21-enoyl- CoA in the intracellular. R07934 (EC 1.3.3.6), encoded by CpipJ_CPIJ001556 or CpipJ_CPIJ003870 or CpipJ_CPIJ006187.

Genes: CpipJ_CPIJ004308, CpipJ_CPIJ001043, CpipJ_CPIJ002498, CpipJ_CPIJ010493, CpipJ_CPIJ011600, CpipJ_CPIJ019378, CpipJ_CPIJ020263, CpipJ_CPIJ001556, CpipJ_CPIJ003870, CpipJ_CPIJ006187, CpipJ_CPIJ000572, CpipJ_CPIJ011114, CpipJ_CPIJ005584, CpipJ_CPIJ011097, CpipJ_CPIJ013748, CpipJ_CPIJ013749, CpipJ_CPIJ013750, CpipJ_CPIJ013752